Proteasomal Pup-dependent pathway in Gordonia alkanivorans CGMCC 6845

Class: Protein degradation. Proteins placed by automatic annotation (unreviewed entries).

Other members. Genes: prcB (V525_13590, W9DAR7), pup (V525_13585, W9DDG2), prcA (V525_13595, W9DDM3), pafA (V525_13600, W9DJC0)
